Arginine and proline metabolism - Caprimulgus europaeus (Eurasian nightjar)
KEGG pathway ceur00330
Organism: Caprimulgus europaeus (Eurasian nightjar)
Projected from a reference pathway through KEGG orthologs, so not all of it need apply to this organism.
Only part of this genome's gene assignments is listed here.
Class: Metabolism > Amino acid metabolism

## Creatine pathway (module M00047, complete in this genome)
Step 1: L-Arginine <=> Guanidinoacetate. L-Arginine + Glycine <=> L-Ornithine + Guanidinoacetate (R00565, EC 2.1.4.1). Catalysed by glycine amidinotransferase: GATM (306720176).
Step 2: Guanidinoacetate => Creatine. S-Adenosyl-L-methionine + Guanidinoacetate <=> S-Adenosyl-L-homocysteine + Creatine (R01883, EC 2.1.1.2). Catalysed by guanidinoacetate N-methyltransferase: GAMT (306729796).
Step 3: Creatine => Phosphocreatine. ATP + Creatine <=> ADP + Phosphocreatine (R01881, EC 2.7.3.2). Catalysed by creatine kinase: CKMT1A (306719486), CKB (306722485), CKMT2 (306731196).
Step 4: Phosphocreatine => Creatinine. Phosphocreatine <=> Creatinine + Orthophosphate (R07420). Non-enzymatic.

## Proline biosynthesis, glutamate => proline (module M00015, partly present)
Step 1: L-Glutamate => L-Glutamyl 5-phosphate. ATP + L-Glutamate <=> ADP + L-Glutamyl 5-phosphate (R00239, EC 2.7.2.11). Catalysed by delta-1-pyrroline-5-carboxylate synthetase: ALDH18A1 (306719726).
Step 2: L-Glutamyl 5-phosphate => L-Glutamate 5-semialdehyde. L-Glutamate 5-semialdehyde + Orthophosphate + NADP+ <=> L-Glutamyl 5-phosphate + NADPH + H+ (R03313, EC 1.2.1.41). Catalysed by delta-1-pyrroline-5-carboxylate synthetase: ALDH18A1.
Step 3: L-Glutamate 5-semialdehyde <=> (S)-1-Pyrroline-5-carboxylate. L-Glutamate 5-semialdehyde <=> (S)-1-Pyrroline-5-carboxylate + H2O (R03314). Non-enzymatic.
Step 4: (S)-1-Pyrroline-5-carboxylate <=> L-Proline. Reaction R01251.

## Further reactions
L-Arginine => Agmatine. L-Arginine <=> Agmatine + CO2 (R00566, EC 4.1.1.19). Catalysed by arginine decarboxylase: AZIN2 (306728477).
N4-Acetylaminobutanal => 4-Acetamidobutanoate. N4-Acetylaminobutanal + NAD+ + H2O <=> 4-Acetamidobutanoate + NADH + H+ (R05050, EC 1.2.1.3). Catalysed by aldehyde dehydrogenase family 9 member A1: ALDH9A1 (306723655).
L-Ornithine => Putrescine. L-Ornithine <=> Putrescine + CO2 (R00670, EC 4.1.1.17). Catalysed by ornithine decarboxylase: ODC1 (306732201).
L-Arginine => N(omega)-Hydroxyarginine. L-Arginine + Oxygen + NADPH + H+ <=> N(omega)-Hydroxyarginine + NADP+ + H2O (R00558, EC 1.14.13.39). Catalysed by nitric-oxide synthase, brain: NOS1 (306726809); nitric-oxide synthase, inducible: NOS2 (306727327).
N(omega)-Hydroxyarginine => Nitric oxide. NADPH + 2 N(omega)-Hydroxyarginine + 2 Oxygen + H+ <=> NADP+ + 2 Nitric oxide + 2 L-Citrulline + 2 H2O (R00111, EC 1.14.13.39). Catalysed by nitric-oxide synthase, brain: NOS1; nitric-oxide synthase, inducible: NOS2.
4-Aminobutanoate => 4-Guanidinobutanoate. L-Arginine + 4-Aminobutanoate <=> L-Ornithine + 4-Guanidinobutanoate (R01989, EC 2.1.4.1). Catalysed by glycine amidinotransferase: GATM.
4-Aminobutanoate => Homocarnosine. Homocarnosine + H2O <=> 4-Aminobutanoate + L-Histidine (R01992, EC 3.4.13.20). Catalysed by beta-Ala-His dipeptidase: CNDP1 (306716631).
4-Aminobutyraldehyde => 4-Aminobutanoate. 4-Aminobutyraldehyde + NADP+ + H2O <=> 4-Aminobutanoate + NADPH + H+ (R01986, EC 1.2.1.3). Catalysed by aldehyde dehydrogenase family 9 member A1: ALDH9A1.
4-Aminobutyraldehyde => 4-Aminobutanoate. 4-Aminobutyraldehyde + NAD+ + H2O <=> 4-Aminobutanoate + NADH + H+ (R02549, EC 1.2.1.3). Catalysed by aldehyde dehydrogenase family 9 member A1: ALDH9A1.
L-erythro-4-Hydroxyglutamate => (4R)-4-Hydroxy-2-oxoglutarate. L-erythro-4-Hydroxyglutamate + 2-Oxoglutarate <=> (4R)-4-Hydroxy-2-oxoglutarate + L-Glutamate (R05052, EC 2.6.1.1). Catalysed by aspartate aminotransferase, mitochondrial: LOC306724658 (306724658).
D-Proline => 1-Pyrroline-2-carboxylate. D-Proline + Oxygen <=> 1-Pyrroline-2-carboxylate + Hydrogen peroxide (R02894, EC 1.4.3.3). Catalysed by D-amino-acid oxidase: DAO (306726733).

## Modules complete in this genome
Creatine pathway (M00047)
